Carbohydrate metabolism > nucleotide sugar biosynthesis > UDP-D-xylose biosynthesis > UDP-D-glucuronic acid decarboxylase
Lotus japonicus, MapMan bin assignment (PLAZA 5.0)

Identifier: 3.13.5.1
Parent bin: Carbohydrate metabolism > nucleotide sugar biosynthesis > UDP-D-xylose biosynthesis

Genes assigned to this bin (5):
Lj4g0011937, Lj3g0011440, Lj5g0008814, Lj5g0010631, Lj3g0024563
